Organism: Carpinus fangiana
Source: MapMan bin assignment (PLAZA 5.0)

Genes assigned to this bin (2):
- Cfa019697
- Cfa021869

MapMan bin: Protein biosynthesis > ribosome biogenesis > small ribosomal subunit (SSU) > SSU proteome > associated component RACK1
Identifier: 17.1.3.1.33
Parent bin: Protein biosynthesis > ribosome biogenesis > small ribosomal subunit (SSU) > SSU proteome
